L-proline degradation into L-glutamate in Lihuaxuella thermophila

Class: Amino-acid degradation. Proteins placed by automatic annotation (unreviewed entries).

Sub-pathway: L-glutamate from L-proline
Step 1 of 2: proline dehydrogenase (EC 1.5.5.2). Genes: SAMN05444955_103182 (A0A1H8CAG2), SAMN05444955_10891 (A0A1H8FAU9)
  L-proline + a quinone = (S)-1-pyrroline-5-carboxylate + a quinol + H(+) [RHEA:23784]
